leucodelphinidin biosynthesis

Organism: Zea mays CML277
Source: MaizeGDB_E2P2_CML277 E2P2 pathway table (computationally predicted pathway/genome database)

Steps:
1. (+)-dihydrokaempferol + NADPH + dioxygen => (+)-taxifolin + NADP+ + H2O (EC 1.14.13.21; RXN-525)
   no enzyme is linked to this step in the database
2. (+)-taxifolin + dioxygen + NADPH + H+ => (+)-dihydromyricetin + NADP+ + H2O (EC 1.14.13; RXN-13718)
   no enzyme is linked to this step in the database
3. H+ + (2S)-eriodictyol + NADPH + dioxygen => (2S)-dihydrotricetin + NADP+ + H2O (EC 1.14.13.88; RXN-7921)
   no enzyme is linked to this step in the database
4. (2S)-dihydrotricetin + 2-oxoglutarate + dioxygen => (+)-dihydromyricetin + succinate + CO2 (EC 1.14.11.9; RXN-7922)
   enzyme: flavanone 3-dioxygenase, encoded by Zm00024ab001720, Zm00024ab022260, Zm00024ab039740, Zm00024ab042130, Zm00024ab052280, Zm00024ab068070, Zm00024ab068080, Zm00024ab068400, Zm00024ab069920, Zm00024ab074050, Zm00024ab131740, Zm00024ab165910, Zm00024ab178800, Zm00024ab204110, Zm00024ab260290, Zm00024ab393830, Zm00024ab442430, Zm00024ab444720
5. (+)-dihydromyricetin + NADPH + 2 H+ => (2R,3S,4S)-leucodelphinidin + NADP+ (EC 1.1.1.219; RXN-7784)
   enzyme: dihydroflavanol 4-reductase, encoded by Zm00024ab013970, Zm00024ab026750, Zm00024ab036040, Zm00024ab038800, Zm00024ab103630, Zm00024ab187170, Zm00024ab218500, Zm00024ab228600, Zm00024ab275530, Zm00024ab351570, Zm00024ab366820, Zm00024ab396130, Zm00024ab396800, Zm00024ab441960
   follows step 2

Genes (32): Zm00024ab001720, Zm00024ab022260, Zm00024ab039740, Zm00024ab042130, Zm00024ab052280, Zm00024ab068070, Zm00024ab068080, Zm00024ab068400, Zm00024ab069920, Zm00024ab074050, Zm00024ab131740, Zm00024ab165910, Zm00024ab178800, Zm00024ab204110, Zm00024ab260290, Zm00024ab393830, Zm00024ab442430, Zm00024ab444720, Zm00024ab013970, Zm00024ab026750, Zm00024ab036040, Zm00024ab038800, Zm00024ab103630, Zm00024ab187170, Zm00024ab218500, Zm00024ab228600, Zm00024ab275530, Zm00024ab351570, Zm00024ab366820, Zm00024ab396130, Zm00024ab396800, Zm00024ab441960

Identifier: PWY-5152
Pathway class: Leucoanthocyanidin (flavan-3,4-diols) Biosynthesis
Linked pathways: (+)-dihydrokaempferol -> flavonoid biosynthesis -> leucopelargonidin and leucocyanidin biosynthesis; (2S)-eriodictyol -> luteolin biosynthesis -> leucopelargonidin and leucocyanidin biosynthesis
Evidence in the reference record: experimental
References: PMID 12828368, 14719829, 11402179, 15587706, 11287230, 8232589, 10476065, 10567704, 10504566, 2154946, 12435592, 3293532, 9892710, 12452676, 11164576

Summary (from the reference record of this pathway):
General background: Leucodelphinidin is a colorless intermediate in the biosynthesis of the corresponding colored anthocyanin delphinidin 3-O-glucoside and derivatives thereof (anthocyanin biosynthesis (delphinidin 3-O-glucoside)) [PMID 12828368] [PMID 14719829]. Leucoanthocyanidins in general are compounds at a branch-point embedded in that metabolic sequence and represent an important regulatory point to feed a range of flavonoid subclasses of diverse biological properties [PMID 11402179]. The occurrence of delphinidin-type pigments in the plant kingdom has been found widespread, namely in plant families such as Gentianacea, Geraniacea, Orchidaceae and Solanacea. Special attention to explore the underlying pathways has been paid to the genus Petunia which is a widely-cultivated flowering plant with a broad range of flower colors [PMID 15587706]. Leucodelphinidin which has a trihydroxylated B-ring gives rise to anthocyanins adding blue colors to a broad variety of plants [PMID 11287230]. About the pathway: The dihydroflavonol central to leucodelphinidin biosynthesis and the delphinidin derived anthocyanins is dihydromyricetin. The complete, trifold hydroxylation of the flavonoid B-ring to form dihydromyricetin can be catalyzed via various intermediates, such as dihydrokaempferol, dihydroquercetin and eriodictyol. The most important enzyme involved in the B-ring hydroxylation is the flavonoid 3',5'-hydroxylase [PMID 8232589] [PMID 10476065] [PMID 10567704]. The enzyme may successively hydroxylate naringenin and dihydrokaempferol at the 3' and 5'-position to form 5,7,3',4',5'-pentahydroxyflavanone and dihyromyricetin, respectively. However, intermediate substrates already hydroxylated at the 3'-position such as dihydroquercetin and eriodictyol are also accepted by the enzyme for 5'-hydroxylation and may constitute a prerequisite for this step [PMID 10476065]. It has been demonstrated that a cytochrome b5, presumably involved in the regulation of the flavonoid 3',5'-hydroxylase activity is necessary for the full color development of 3',5'-hydroxylated pigments [PMID 9892710]. Other factors, namely copigments such as phenolic acids [PMID 12452676], flavones and flavonols [PMID 11164576] are also involved in the stability and increase of color intensity. The flavonoid 3'-hydroxylase and the flavanone 3β-hydroxylase are modifying enzymes of this pathway which either specifically hydroxylate the B-ring 3'-position [PMID 10504566] or catalyze the conversion of flavanones to dihydroflavonols [PMID 2154946]. Although experimental evidence on the conversion of pentahydroxyflavanone to dihydromyrcetin is still missing the reaction is believed to occur [PMID 8232589] [PMID 10567704] [PMID 11287230]. The discernible step in the biosynthetic route towards leucoanthocyanidins is the stereospecific reduction of (2R,3R)-dihydroflavonols carried out by dihydroflavonol 4-reductase (DFR). The enzyme generally exhibits a pronounced substrate specificity which determines a visible pattern of anthocyanins, catechins and proanthocyanidins indicative for certain species [PMID 12435592]. However, other species such as Dahlia variabilis possess DFR's that are able to use a broad varieties of substrates including the three dihydroflavonols [PMID 3293532].
